methylerythritol phosphate pathway I

Organism: Zea mays CML277
Source: MaizeGDB_E2P2_CML277 E2P2 pathway table (computationally predicted pathway/genome database)
The source copy stores no step order; order and directions below are inferred from shared metabolites.

Reactions in order:
1. H+ + pyruvate + D-glyceraldehyde 3-phosphate => 1-deoxy-D-xylulose 5-phosphate + CO2 (EC 2.2.1.7; DXS-RXN)
   enzyme: 1-deoxy-D-xylulose-5-phosphate synthase, encoded by Zm00024ab293200, Zm00024ab307810, Zm00024ab385550
2. 1-deoxy-D-xylulose 5-phosphate + NADPH + H+ => 2-C-methyl-D-erythritol 4-phosphate + NADP+ (EC 1.1.1.267; DXPREDISOM-RXN)
   enzyme: 1-deoxy-D-xylulose-5-phosphate reductoisomerase, encoded by Zm00024ab128760, Zm00024ab307810, Zm00024ab341500
3. H+ + 2-C-methyl-D-erythritol 4-phosphate + CTP => 4-(cytidine 5'-diphospho)-2-C-methyl-D-erythritol + diphosphate (EC 2.7.7.60; 2.7.7.60-RXN)
   enzyme: 2-C-methyl-D-erythritol 4-phosphate cytidylyltransferase, encoded by Zm00024ab148030, Zm00024ab373950
4. 4-(cytidine 5'-diphospho)-2-C-methyl-D-erythritol + ATP => H+ + 2-phospho-4-(cytidine 5'-diphospho)-2-C-methyl-D-erythritol + ADP (EC 2.7.1.148; 2.7.1.148-RXN)
   enzyme: 4-(cytidine 5'-diphospho)-2-C-methyl-D-erythritol kinase, encoded by Zm00024ab153030
5. 2-phospho-4-(cytidine 5'-diphospho)-2-C-methyl-D-erythritol => 2-C-methyl-D-erythritol-2,4-cyclodiphosphate + CMP (EC 4.6.1.12; RXN0-302)
   enzyme: 2-C-methyl-D-erythritol 2,4-cyclodiphosphate synthase, encoded by Zm00024ab190620, Zm00024ab253730, Zm00024ab254510, Zm00024ab390380, Zm00024ab399400
6. (E)-4-hydroxy-3-methylbut-2-en-1-yl diphosphate + 2 reduced ferredoxin [iron-sulfur] cluster + 2 H+ => prenyl diphosphate + 2 oxidized ferredoxin [iron-sulfur] cluster + H2O (EC 1.17.7.4; RXN0-884)
   enzyme: 4-hydroxy-3-methylbut-2-enyl diphosphate reductase, encoded by Zm00024ab057030
7. prenyl diphosphate <=> 3-methylbut-3-en-1-yl diphosphate (EC 5.3.3.2; IPPISOM-RXN)
   enzyme: isopentenyl-diphosphate Delta-isomerase, encoded by Zm00024ab195710, Zm00024ab293430, Zm00024ab330480, Zm00024ab356950

Genes (18): Zm00024ab293200, Zm00024ab307810, Zm00024ab385550, Zm00024ab128760, Zm00024ab341500, Zm00024ab148030, Zm00024ab373950, Zm00024ab153030, Zm00024ab190620, Zm00024ab253730, Zm00024ab254510, Zm00024ab390380, Zm00024ab399400, Zm00024ab057030, Zm00024ab195710, Zm00024ab293430, Zm00024ab330480, Zm00024ab356950

Identifier: NONMEVIPP-PWY
Synonyms: nonmevalonate isopentenyl diphosphate biosynthesis; methylerythritol phosphate degradation; MEP degradation; deoxyxylulose phosphate pathway; DOXP pathway; Rohmer pathway; isopentenyl diphosphate biosynthesis -- mevalonate-independent; nonmevalonate isoprenoid pathway; MEP pathway
Pathway class: Methylerythritol Phosphate Pathways
Linked pathways: 3-methylbut-3-en-1-yl diphosphate -> geranyl diphosphate biosynthesis -> Polyprenyl Biosynthesis; prenyl diphosphate -> geranyl diphosphate biosynthesis; D-glyceraldehyde 3-phosphate -> Glycolysis; pyruvate -> Glycolysis
Evidence in the reference record: experimental

Summary (from the reference record of this pathway):
General Information: The biosynthesis of isopentenyl diphosphate (IPP) occurs via two distinct routes: the mevalonate pathway I (MVA pathway) and the methylerythritol phosphate pathway I (MEP pathway, this pathway). In the former, IPP is synthesized from the condensation of three acetyl-CoA molecules; in contrast, in the MEP pathway IPP is synthesized via the condensation of pyruvate and D-glyceraldehyde 3-phosphate. For many years, the MVA pathway was considered to be the sole source of IPP in all living organisms, however, several inconsistencies led to the discovery of the MEP pathway in bacteria and plants. In plants the MVA pathway is located in the cytosol whilst the MEP pathway is found in plastids. In addition to the plastids of plants, the MEP pathway is present in many bacteria. However, it is not present in mammals.
